# IGFL3
Organism: Pan troglodytes

Receptors in cell-cell communication lists:
IGFLR1: listed by ConnectomeDB2025; inferred from the human pair; PMID 21454693